# Amino acid metabolism > shikimate group amino acid biosynthesis > tryptophan

Organism: Lotus japonicus
Source: MapMan bin assignment (MapMan store resource 543)

Amino acid metabolism > shikimate group amino acid biosynthesis > tryptophan > anthranilate synthase heterodimer (3):
lotjagi2g1v0271300, lotjagi5g1v0353000, lotjagi6g1v0072100

Amino acid metabolism > shikimate group amino acid biosynthesis > tryptophan > anthranilate phosphoribosyltransferase (1):
lotjagi1g1v0178700

Amino acid metabolism > shikimate group amino acid biosynthesis > tryptophan > phosphoribosyanthranilate isomerase (2):
lotjagi1g1v0350000, lotjagi6g1v0076200

Amino acid metabolism > shikimate group amino acid biosynthesis > tryptophan > indole-3-glycerol phosphate synthase (1):
- lotjagi1g1v0070800

Amino acid metabolism > shikimate group amino acid biosynthesis > tryptophan > tryptophan synthase heterodimer (3):
lotjagi6g1v0162700 lotjagi6g1v0166000 lotjagi1g1v0714100

Identifier: 4.5.3
Parent bin: Amino acid metabolism > shikimate group amino acid biosynthesis
Child terms with annotated genes: Amino acid metabolism > shikimate group amino acid biosynthesis > tryptophan > anthranilate synthase heterodimer (3); Amino acid metabolism > shikimate group amino acid biosynthesis > tryptophan > anthranilate phosphoribosyltransferase (1); Amino acid metabolism > shikimate group amino acid biosynthesis > tryptophan > phosphoribosyanthranilate isomerase (2); Amino acid metabolism > shikimate group amino acid biosynthesis > tryptophan > indole-3-glycerol phosphate synthase (1); Amino acid metabolism > shikimate group amino acid biosynthesis > tryptophan > tryptophan synthase heterodimer (3)
